MapMan bin: Cell cycle organisation > mitosis and meiosis > metaphase to anaphase transition > Anaphase-Promoting Complex/Cyclosome (APC/C)-dependent ubiquitination > APC/C E3 ubiquitin protein ligase complex > platform subcomplex > component APC4
Species: Allium sativum
Database: MapMan bin assignment (PLAZA 5.0)
Identifier: 13.3.3.1.1.1.2
Parent bin: Cell cycle organisation > mitosis and meiosis > metaphase to anaphase transition > Anaphase-Promoting Complex/Cyclosome (APC/C)-dependent ubiquitination > APC/C E3 ubiquitin protein ligase complex > platform subcomplex

Genes assigned to this bin (5):
- Asa0G05919
- Asa2G04182
- Asa5G00008
- Asa3G05016
- Asa5G00009
